XMP biosynthesis via de novo pathway in Actinomadura coerulea

Class: Purine metabolism. Proteins placed by automatic annotation (unreviewed entries).

Sub-pathway: XMP from IMP
Step 1 of 1: IMP dehydrogenase (EC 1.1.1.205). Genes: guaB (BKA00_004731, A0A7X0L0T3)
  IMP + NAD(+) + H2O = XMP + NADH + H(+) [RHEA:11708]
